Fluorobenzoate degradation - Boseongicola sp. MH-Pat-all_autometa_1-3
KEGG pathway bosg00364
Organism: Boseongicola sp. MH-Pat-all_autometa_1-3 (Prokaryotes > Bacteria > Alphaproteobacteria > Boseongicola)
Genes are placed on KEGG's reference pathway by orthology. The organism may not use every step.
Only part of this genome's gene assignments is listed here.
Class: Metabolism > Xenobiotics biodegradation and metabolism

Reactions:
* 3-Fluoro-cis,cis-muconate <=> 4-Fluoromuconolactone (R08116, EC 5.5.1.1). Catalysed by muconate cycloisomerase: GKR98_06915.
